1977869.3 (emmamglass/ProbioticsAndWomensHealth): Fatty acid biosynthesis
Organism: Vagococcus vulneris
34 reactions and 13 genes.
The model file names no subsystems; reactions are grouped by the subsystem or pathway that their identifiers have in BiGG, VMH, KEGG or MetaCyc, so a group may be only a fragment of its pathway.
The model names genes by KEGG entries, such as vpi:BW732_09455. These are probably homologs, not this organism's own genes.

reaction | equation | compartment | EC | gene rule | PMID
Fatty-Acyl-Acp Hydrolase (N-C8:0) | Octanoyl-ACP + H2O <=> octanoate + ACP + H+ | cytosol | 3.1.2.-, 3.1.2.14 | vpi:BW732_09455 | -
Fatty-Acyl-Acp Hydrolase (N-C10:0) | Decanoyl-ACP + H2O <=> Decanoate + H+ + ACP | cytosol | 3.1.2.-, 3.1.2.14 | vpi:BW732_09455 | -
3.1.2.21-RXN | Dodecanoyl-ACP + H2O <=> ddca + H+ + ACP | cytosol | 3.1.2.14, 3.1.2.21 | vpi:BW732_09455 | -
FabD | Malonyl-CoA + H+ + ACP <=> Malonyl-acyl-carrierprotein- + CoA | cytosol | 2.3.1.39, 2.3.1.85, 2.3.1.86 | vpi:BW732_11335 | -
3-oxo-hexanoyl-[acyl-carrier protein] synthase | Butyryl-ACP + Malonyl-acyl-carrierprotein- <=> CO2 + 3-Oxohexanoyl-[acp] + ACP | cytosol | 2.3.1.179, 2.3.1.180, 2.3.1.41 | vpi:BW732_11345 | -
3-Hydroxyhexanoyl-[Acyl-Carrier Protein] Reductase | D-3-Hydroxyhexanoyl-[acp] + NADP <=> 3-Oxohexanoyl-[acp] + NADPH | cytosol | 1.1.1.100, 2.3.1.85, 2.3.1.86 | vpi:BW732_11340 or vte:BHY08_09115 or sht:KO02_13130 | -
3-oxoacyl-[acyl-carrier-protein] synthase | Myristoyl-ACP + Malonyl-acyl-carrierprotein- <=> CO2 + 3-oxohexadecanoyl-acp + ACP | cytosol | 2.3.1.179, 2.3.1.180, 2.3.1.41 | vpi:BW732_11345 | -
(3R)-3-Hydroxypalmitoyl-[acyl-carrier-protein]:NADP+ oxidoreductase | R-3-hydroxypalmitoyl-acyl-carrierprotein- + NADP + 2 H+ <=> 3-oxohexadecanoyl-acp + NADPH | cytosol | 1.1.1.100, 2.3.1.85, 2.3.1.86 | vpi:BW732_11340 or vte:BHY08_09115 or sht:KO02_13130 | -
3-oxo-decanoyl-[acyl-carrier protein] synthase | Octanoyl-ACP + Malonyl-acyl-carrierprotein- <=> CO2 + 3-oxodecanoyl-acp + ACP | cytosol | 2.3.1.179, 2.3.1.180, 2.3.1.41 | vpi:BW732_11345 | -
(3R)-3-Hydroxydecanoyl-[acyl-carrier-protein]:NADP+ oxidoreductase | (R)-3-Hydroxydecanoyl-[acyl-carrier protein] + NADP <=> 3-oxodecanoyl-acp + NADPH + H+ | cytosol | 1.1.1.100, 2.3.1.85, 2.3.1.86 | vpi:BW732_11340 or vte:BHY08_09115 or sht:KO02_13130 | -
Beta-Ketoacyl-Acp Synthetase | Dodecanoyl-ACP + Malonyl-acyl-carrierprotein- <=> CO2 + 3-oxotetradecanoyl-acp + ACP | cytosol | 2.3.1.179, 2.3.1.180, 2.3.1.41 | vpi:BW732_11345 | -
3-Oxo-Meristoyl-[Acyl-Carrier Protein] Reductase | HMA + NADP <=> 3-oxotetradecanoyl-acp + NADPH | cytosol | 1.1.1.100, 2.3.1.85, 2.3.1.86 | vpi:BW732_11340 or vte:BHY08_09115 or sht:KO02_13130 | -
3-oxo-octanoyl-[acyl-carrier protein] synthase | H+ + Hexanoyl-ACP + Malonyl-acyl-carrierprotein- <=> CO2 + 3-oxooctanoyl-acp + ACP | cytosol | 2.3.1.179, 2.3.1.180, 2.3.1.41 | vpi:BW732_11345 | -
(3R)-3-Hydroxyoctanoyl-[acyl-carrier-protein]:NADP+ oxidoreductase | (R)-3-Hydroxyoctanoyl-[acyl-carrier protein] + NADP <=> 3-oxooctanoyl-acp + NADPH + H+ | cytosol | 1.1.1.100, 2.3.1.85, 2.3.1.86 | vpi:BW732_11340 or vte:BHY08_09115 or sht:KO02_13130 | -
Acetoacetyl-[Acyl-Carrier Protein] Synthase | Acetyl-ACP + Malonyl-acyl-carrierprotein- <=> CO2 + Acetoacetyl-ACP + ACP | cytosol | 2.3.1.179, 2.3.1.180, 2.3.1.41 | vpi:BW732_11345 | -
(3R)-3-Hydroxybutanoyl-[acyl-carrier protein]:NADP+ oxidoreductase | (R)-3-Hydroxybutanoyl-[acyl-carrier protein] + NADP <=> Acetoacetyl-ACP + NADPH | cytosol | 1.1.1.100, 2.3.1.85, 2.3.1.86 | vpi:BW732_11340 or vte:BHY08_09115 or sht:KO02_13130 | -
3-oxo-dodecanoyl-[acyl-carrier protein] synthase | Decanoyl-ACP + Malonyl-acyl-carrierprotein- <=> CO2 + 3-oxododecanoyl-acp + ACP | cytosol | 2.3.1.179, 2.3.1.180, 2.3.1.41 | vpi:BW732_11345 | -
3-Oxo-Dodecanoyl-[Acyl-Carrier Protein] Reductase | D-3-Hydroxydodecanoyl-[acp] + NADP <=> 3-oxododecanoyl-acp + NADPH | cytosol | 1.1.1.100, 2.3.1.85, 2.3.1.86 | vpi:BW732_11340 or vte:BHY08_09115 or sht:KO02_13130 | -
3-Oxoacyl-[Acyl-Carrier-Protein] Synthase Homolog | H+ + hexadecanoyl-acp + Malonyl-acyl-carrierprotein- <=> 3-Oxostearoyl-[acp] + CO2 + ACP | cytosol | 2.3.1.-, 2.3.1.179, 2.3.1.41 | vpi:BW732_11345 | -
2enoyl-acp reductase (c4:0) | Butyryl-ACP + NAD <=> But-2-enoyl-[acyl-carrier protein] + NADH + 2 H+ | cytosol | 1.3.1.9, 2.3.1.86 | lwi:UE46_12565 or vpi:BW732_11330 | -
Crotonoyl-[Acyl-Carrier-Protein] Hydratase | (R)-3-Hydroxybutanoyl-[acyl-carrier protein] <=> H2O + But-2-enoyl-[acyl-carrier protein] | cytosol | 4.2.1.58 | vpi:BW732_11355 | -
C-acyltransferase(decarboxylating, oxoacyl- and enoyl-reducing) | Myristoyl-ACP + NAD <=> (2E)-Tetradecenoyl-[acp] + NADH + 2 H+ | cytosol | 1.3.1.9, 2.3.1.86 | lwi:UE46_12565 or vpi:BW732_11330 | -
Fatty-Acid Synthase | HMA <=> H2O + (2E)-Tetradecenoyl-[acp] | cytosol | 2.3.1.85, 2.3.1.86, 4.2.1.59 | vpi:BW732_11355 | -
Trans Dodec-2-Enoyl-[Acp] Reductase | NAD + Dodecanoyl-ACP <=> (2E)-Dodecenoyl-[acp] + NADH + 2 H+ | cytosol | 1.3.1.9, 2.3.1.86 | lwi:UE46_12565 or vpi:BW732_11330 | -
Fatty-Acid Synthase | D-3-Hydroxydodecanoyl-[acp] <=> H2O + (2E)-Dodecenoyl-[acp] | cytosol | 2.3.1.85, 2.3.1.86, 4.2.1.58 | vpi:BW732_11355 | -
2enoyl-acp reductase (c16:0) | hexadecanoyl-acp + NAD <=> (2E)-Hexadecenoyl-[acp] + NADH + H+ | cytosol | 1.3.1.9, 2.3.1.86 | lwi:UE46_12565 or vpi:BW732_11330 | -
Fatty-Acid Synthase | 2 H+ + R-3-hydroxypalmitoyl-acyl-carrierprotein- <=> H2O + (2E)-Hexadecenoyl-[acp] | cytosol | 2.3.1.85, 2.3.1.86, 4.2.1.61 | vpi:BW732_11355 | -
Trans Oct-2-Enoyl-[Acp] Reductase | NAD + Octanoyl-ACP <=> (2E)-Octenoyl-[acp] + NADH + H+ | cytosol | 1.3.1.9, 2.3.1.86 | lwi:UE46_12565 or vpi:BW732_11330 | -
Fatty-Acid Synthase | (R)-3-Hydroxyoctanoyl-[acyl-carrier protein] <=> H2O + (2E)-Octenoyl-[acp] | cytosol | 2.3.1.85, 2.3.1.86, 4.2.1.58 | vpi:BW732_11355 | -
2enoyl-acp reductase (c10:0) | NAD + Decanoyl-ACP <=> (2E)-Decenoyl-[acp] + NADH + 2 H+ | cytosol | 1.3.1.9, 2.3.1.86 | lwi:UE46_12565 or vpi:BW732_11330 | -
Fatty-Acid Synthase | (R)-3-Hydroxydecanoyl-[acyl-carrier protein] <=> H2O + H+ + (2E)-Decenoyl-[acp] | cytosol | 2.3.1.85, 2.3.1.86, 4.2.1.58 | vpi:BW732_11355 | -
Trans Hex-2-Enoyl-[Acp]-Reductase | Hexanoyl-ACP + NAD <=> (2E)-Hexenoyl-[acp] + NADH + H+ | cytosol | 1.3.1.9, 2.3.1.86 | lwi:UE46_12565 or vpi:BW732_11330 | -
Fatty-Acid Synthase | D-3-Hydroxyhexanoyl-[acp] <=> H2O + (2E)-Hexenoyl-[acp] | cytosol | 2.3.1.85, 2.3.1.86, 4.2.1.58 | vpi:BW732_11355 | -
ACCOACr | ATP + Acetyl-CoA + H2CO3 => ADP + Phosphate + H+ + Malonyl-CoA | cytosol | 6.4.1.2 | vcp:H9L18_09130 or vpi:BW732_00015 or vpi:BW732_00005 or vpi:BW732_00010 | -